One subsystem of Cryptococcus neoformans var. grubii H99 (sysyboom/iCNG99), a genome-scale metabolic model of Cryptococcus neoformans: 22 reactions and 13 genes.

1. 5-amino-6-(D-ribitylamino)uracil butanedionetransferase, EC 2.5.1.78
   L-3,4-Dihydroxybutan-2-one 4-phosphate + 5-Amino-6-(1-D-ribitylamino)uracil => Orthophosphate + 2 H2O + H+ + 6,7-Dimethyl-8-(D-ribityl)lumazine  (cytoplasm)
   Genes: CNAG_05712
   Note: homology;annotation

2. 5-amino-6-(D-ribitylamino)uracil butanedionetransferase, EC 2.5.1.78
   L-3,4-Dihydroxybutan-2-one 4-phosphate + 5-Amino-6-(1-D-ribitylamino)uracil => Orthophosphate + 2 H2O + H+ + 6,7-Dimethyl-8-(D-ribityl)lumazine  (nucleus)
   Genes: CNAG_05712
   Note: homology;annotation

3. riboflavin-5-phosphate phosphohydrolase, EC 3.1.3.2, 3.1.3.102
   H2O + FMN => Riboflavin + Orthophosphate  (extracellular)
   Genes: CNAG_03871 or CNAG_06967 or CNAG_02944
   Note: homology;annotation

4. FAD nucleotidohydrolase, EC 3.6.1.9, 3.6.1.18
   H2O + FAD => 2 H+ + FMN + AMP  (cytoplasm)
   Genes: CNAG_03078 or CNAG_00316
   Note: homology;merlin

5. ATP:FMN adenylyltransferase, EC 2.7.7.2
   FMN + ATP => FAD + Diphosphate  (cytoplasm)
   Genes: CNAG_07822
   Note: homology;annotation

6. riboflavin-5-phosphate phosphohydrolase, EC 3.1.3.2, 3.1.3.102
   H2O + FMN => Riboflavin + Orthophosphate  (cytoplasm)
   Genes: CNAG_03871 or CNAG_06967 or CNAG_02944
   Note: homology;annotation

7. ATP:riboflavin 5'-phosphotransferase, EC 2.7.1.26
   Riboflavin + ATP => H+ + FMN + ADP  (cytoplasm)
   Genes: CNAG_02976
   Note: homology;annotation

8. FAD nucleotidohydrolase, EC 3.6.1.9, 3.6.1.18
   H2O + FAD => 2 H+ + FMN + AMP  (nucleus)
   Genes: CNAG_03078 or CNAG_00316
   Note: homology;merlin

9. ATP:FMN adenylyltransferase, EC 2.7.7.2
   FMN + ATP => FAD + Diphosphate  (nucleus)
   Genes: CNAG_07822
   Note: homology;annotation

10. riboflavin-5-phosphate phosphohydrolase, EC 3.1.3.2, 3.1.3.102
   H2O + FMN => Riboflavin + Orthophosphate  (nucleus)
   Genes: CNAG_03871 or CNAG_06967 or CNAG_02944
   Note: homology;annotation

11. ATP:riboflavin 5'-phosphotransferase, EC 2.7.1.26
   Riboflavin + ATP => H+ + FMN + ADP  (nucleus)
   Genes: CNAG_02976
   Note: homology;annotation

12. prenyl diphosphate diphosphate phosphohydrolase, EC 3.6.1.76, 3.6.1.-
   H2O + Dimethylallyl diphosphate => Orthophosphate + 2 H+ + Dimethylallyl phosphate  (cytoplasm)
   Genes: CNAG_02986
   Note: homology;annotation

13. prenyl diphosphate diphosphate phosphohydrolase, EC 3.6.1.76, 3.6.1.-
   H2O + Dimethylallyl diphosphate => Orthophosphate + 2 H+ + Dimethylallyl phosphate  (nucleus)
   Genes: CNAG_02986
   Note: homology;annotation

14. D-ribulose 5-phosphate formate-lyase (L-3,4-dihydroxybutan-2-one 4-phosphate-forming), EC 4.1.99.12
   D-Ribulose 5-phosphate => L-3,4-Dihydroxybutan-2-one 4-phosphate + H+ + Formate  (peroxisome)
   Genes: CNAG_02506

15. 2,5-diamino-6-(5-phospho-D-ribitylamino)pyrimidin-4(3H)-one 2-aminohydrolase
   H2O + H+ + 2,5-Diamino-6-(5-phospho-D-ribitylamino)pyrimidin-4(3H)-one => Ammonia + 5-Amino-6-(5'-phospho-D-ribitylamino)uracil  (nucleus)
   Genes: CNAG_01123

16. 2,5-diamino-6-(5-phospho-D-ribitylamino)pyrimidin-4(3H)-one:NAD+ 1'-oxidoreductase, EC 1.1.1.302
   NADH + H+ + 2,5-Diamino-6-(5-phospho-D-ribosylamino)pyrimidin-4(3H)-one => NAD+ + 2,5-Diamino-6-(5-phospho-D-ribitylamino)pyrimidin-4(3H)-one  (mitochondria)
   Genes: CNAG_00645
   Note: homology;annotation

17. 2,5-diamino-6-(5-phospho-D-ribitylamino)pyrimidin-4(3H)-one 2-aminohydrolase
   H2O + H+ + 2,5-Diamino-6-(5-phospho-D-ribitylamino)pyrimidin-4(3H)-one => Ammonia + 5-Amino-6-(5'-phospho-D-ribitylamino)uracil  (mitochondria)
   Genes: CNAG_01123

18. 2,5-diamino-6-(5-phospho-D-ribitylamino)pyrimidin-4(3H)-one:NADP+ 1'-oxidoreductase, EC 1.1.1.302
   NADPH + H+ + 2,5-Diamino-6-(5-phospho-D-ribosylamino)pyrimidin-4(3H)-one => NADP+ + 2,5-Diamino-6-(5-phospho-D-ribitylamino)pyrimidin-4(3H)-one  (mitochondria)
   Genes: CNAG_00645
   Note: homology;annotation

19. GTP 7,8-8,9-dihydrolase (diphosphate-forming), EC 3.5.4.25
   4 H2O + GTP => 2 Orthophosphate + 4 H+ + Formate + 2,5-Diamino-6-(5-phospho-D-ribosylamino)pyrimidin-4(3H)-one  (cytoplasm)
   Genes: CNAG_00569 or CNAG_02506
   Note: homology;annotation

20. 2,5-diamino-6-(5-phospho-D-ribitylamino)pyrimidin-4(3H)-one:NAD+ 1'-oxidoreductase, EC 1.1.1.302
   NADH + H+ + 2,5-Diamino-6-(5-phospho-D-ribosylamino)pyrimidin-4(3H)-one => NAD+ + 2,5-Diamino-6-(5-phospho-D-ribitylamino)pyrimidin-4(3H)-one  (cytoplasm)
   Genes: CNAG_00645
   Note: homology;annotation

21. 2,5-diamino-6-(5-phospho-D-ribitylamino)pyrimidin-4(3H)-one:NADP+ 1'-oxidoreductase, EC 1.1.1.302
   NADPH + H+ + 2,5-Diamino-6-(5-phospho-D-ribosylamino)pyrimidin-4(3H)-one => NADP+ + 2,5-Diamino-6-(5-phospho-D-ribitylamino)pyrimidin-4(3H)-one  (cytoplasm)
   Genes: CNAG_00645
   Note: homology;annotation

22. GTP 7,8-8,9-dihydrolase (diphosphate-forming), EC 3.5.4.25
   4 H2O + GTP => 2 Orthophosphate + 4 H+ + Formate + 2,5-Diamino-6-(5-phospho-D-ribosylamino)pyrimidin-4(3H)-one  (peroxisome)
   Genes: CNAG_00569 or CNAG_02506
   Note: homology;annotation

Subsystem: Riboflavin metabolism